Organism: Corchorus capsularis

Inferred computationally, by protein orthology, from the curated rice pathway; names of forms and residue numbers follow that pathway's proteins.

Steps (the source gives no order; links and order are inferred where one step's product is used by another):

1. Localization of IDS1
Inputs: CCACVL1_20452 [cytosol]
Outputs: CCACVL1_20452 [nucleoplasm]
Leads to: step 3, step 4

2. Localization of SNB
Inputs: CCACVL1_20452 [cytosol]
Outputs: CCACVL1_20452 [nucleoplasm]
Leads to: step 3, step 4

3. IDS1:ASP1 complex formation
Inputs: CCACVL1_02292 + CCACVL1_20452
Outputs: IDS1:ASP1 complex
Takes place in: nucleoplasm
Where:
  IDS1:ASP1 complex = complex of CCACVL1_02292, CCACVL1_20452

4. SNB:ASP1 complex formation
Inputs: CCACVL1_02292 + CCACVL1_20452
Outputs: IDS1:ASP1 complex
Takes place in: nucleoplasm

5. Localization of GAMYB
Inputs: CCACVL1_28695 [cytosol]
Outputs: CCACVL1_28695 [nucleoplasm]

6. Localization of GRF6
Inputs: Homologues of GRF6 [cytosol]
Outputs: Homologues of GRF6 [nucleoplasm]
Where:
  Homologues of GRF6 = any of CCACVL1_26562, CCACVL1_30144

7. Localization of SPL17
Inputs: CCACVL1_22508 [cytosol]
Outputs: CCACVL1_22508 [nucleoplasm]

8. Localization of SPL14
Inputs: CCACVL1_22508 [cytosol]
Outputs: CCACVL1_22508 [nucleoplasm]

9. Conversion of inactive cytokinin to active cytokinin
Inputs: H2O + 9-ribosyl-trans-zeatin 5'-phosphate [cytosol]
Outputs: trans-zeatin [cytosol] + D-ribose 5-phosphate [cytosol]
Catalysed by: CCACVL1_11924 [cytosol], hydrolase activity, hydrolyzing N-glycosyl compounds (EC 3.2.2)
Where:
  D-ribose 5-phosphate = D-ribofuranose 5-phosphate(2-)

10. Localization of AFB2
Inputs: CCACVL1_10143 [cytosol]
Outputs: CCACVL1_10143 [nucleoplasm]

11. Localization of TIR1
Inputs: CCACVL1_14763 [cytosol]
Outputs: CCACVL1_14763 [nucleoplasm]

Members (9): CCACVL1_02292, CCACVL1_10143, CCACVL1_11924, CCACVL1_14763, CCACVL1_20452, CCACVL1_22508, CCACVL1_26562, CCACVL1_28695, CCACVL1_30144

These steps make up the pathway: Reproductive meristem phase change
Plant Reactome R-CCP-9608575; GO: vegetative to reproductive phase transition of meristem (GO:0010228)

Part of: Reproductive structure development